Gluconeogenesis in Lupinus albus

Class: Carbohydrate biosynthesis. Proteins placed by automatic annotation (unreviewed entries).

Member: phosphoenolpyruvate carboxykinase (ATP) (EC 4.1.1.49). Genes: Lalb_Chr16g0392061 (A0A6A4PDX3), Lalb_Chr09g0325731 (A0A6A4PZA0), Lalb_Chr05g0216151 (A0A6A4QI08), Lalb_Chr05g0228821 (A0A6A4QLS3), Lalb_Chr08g0242701 (A0A6A5MGC8)
  oxaloacetate + ATP = phosphoenolpyruvate + ADP + CO2 [RHEA:18617]
